Glycine biosynthesis in Vibrio sagamiensis NBRC 104589

Class: Amino-acid biosynthesis. Proteins placed by automatic annotation (unreviewed entries).

Sub-pathway: glycine from L-serine
Step 1 of 1: glycine hydroxymethyltransferase (EC 2.1.2.1). Genes: glyA2 (VSA01S_22130, A0A511QFN9), glyA1 (VSA01S_17040, A0A511QGM0)
  (6R)-5,10-methylene-5,6,7,8-tetrahydrofolate + glycine + H2O = (6S)-5,6,7,8-tetrahydrofolate + L-serine [RHEA:15481]
